Lipopolysaccharide Biosynthesis / Recycling in Pedobacter rhizosphaerae DSM 18610
Subsystem of EMBL GEMs Pedobacter rhizosphaerae DSM 18610, a genome-scale metabolic model of Pedobacter rhizosphaerae DSM 18610. It holds 22 reactions and 15 genes.
The model file names no subsystems; reactions are grouped by the subsystem or pathway that their identifiers have in BiGG, VMH, KEGG or MetaCyc, so a group may be only a fragment of its pathway.

1. 3-deoxy -D-manno-octulosonic -acid 8-phosphate synthase, EC 2.5.1.55
   D-Arabinose 5-phosphate + H2O + Phosphoenolpyruvate → 3-Deoxy-D-manno-octulosonate 8-phosphate + Phosphate  (cytosol)
   Genes: WP_090885365.1

2. 3-deoxy-manno-octulosonate-8-phosphatase, EC 3.1.3.45
   H2O + 3-Deoxy-D-manno-octulosonate 8-phosphate → 3-Deoxy-D-manno-2-octulosonate + Phosphate  (cytosol)
   Genes: WP_090882899.1

3. 3-deoxy-manno-octulosonate cytidylyltransferase, EC 2.7.7.38
   CTP + 3-Deoxy-D-manno-2-octulosonate → CMP-3-deoxy-D-manno-octulosonate + Diphosphate  (cytosol)
   Genes: WP_090882161.1

4. 3-deoxy-D-manno-octulosonic acid transferase, EC 2.4.99.12
   CMP-3-deoxy-D-manno-octulosonate + 2,3,2'3'-Tetrakis(beta-hydroxymyristoyl)-D-glucosaminyl-1,6-beta-D-glucosamine 1,4'-bisphosphate → CMP + H+ + KDO-lipid IV(A)  (cytosol)
   Genes: WP_090887549.1

5. 3-deoxy-D-manno-octulosonic acid transferase, EC 2.4.99.13
   CMP-3-deoxy-D-manno-octulosonate + KDO-lipid IV(A) → CMP + H+ + KDO(2)-lipid IV(A)  (cytosol)
   Genes: WP_090887549.1

6. Endotoxin Synthesis (lauroyl transferase), EC 2.3.1.241
   Dodecanoyl-ACP (n-C12:0ACP) + KDO(2)-lipid IV(A) → Acyl carrier protein + KDO(2)-lipid IV(A) with laurate  (cytosol)

7. UDP-N-acetylglucosamine acyltransferase, EC 2.3.1.129
   (R)-3-Hydroxytetradecanoyl-[acyl-carrier protein] + UDP-N-acetyl-D-glucosamine ⇌ Acyl carrier protein + UDP-3-O-(3-hydroxytetradecanoyl)-N-acetylglucosamine  (cytosol)
   Genes: WP_010599175.1 or (WP_008508386.1 and WP_010599175.1)

8. UDP-3-O-acetylglucosamine deacetylase, EC 3.5.1.108
   H2O + UDP-3-O-(3-hydroxytetradecanoyl)-N-acetylglucosamine → Acetate + UDP-3-O-(3-hydroxytetradecanoyl)-D-glucosamine  (cytosol)
   Genes: WP_090879904.1

9. UDP-3-O-(3-hydroxymyristoyl)glucosamine acyltransferase, EC 2.3.1.191
   (R)-3-Hydroxytetradecanoyl-[acyl-carrier protein] + UDP-3-O-(3-hydroxytetradecanoyl)-D-glucosamine → Acyl carrier protein + H+ + UDP-2,3-bis(3-hydroxytetradecanoyl)glucosamine  (cytosol)
   Genes: WP_090879907.1 or WP_090886855.1

10. Lipid A disaccaride synthase, EC 2.4.1.182
   2,3-Bis(3-hydroxytetradecanoyl)-beta-D-glucosaminyl 1-phosphate + UDP-2,3-bis(3-hydroxytetradecanoyl)glucosamine → H+ + Lipid A Disaccharide + UDP  (cytosol)
   Genes: WP_090884802.1

11. Tetraacyldisaccharide 4'kinase, EC 2.7.1.130
   ATP + Lipid A Disaccharide → ADP + H+ + 2,3,2'3'-Tetrakis(beta-hydroxymyristoyl)-D-glucosaminyl-1,6-beta-D-glucosamine 1,4'-bisphosphate  (cytosol)
   Genes: WP_090884860.1

12. UDP-sugar hydrolase, EC 3.6.1.54
   H2O + UDP-2,3-bis(3-hydroxytetradecanoyl)glucosamine → 2 H+ + 2,3-Bis(3-hydroxytetradecanoyl)-beta-D-glucosaminyl 1-phosphate + UMP  (cytosol)
   Genes: WP_090885522.1 or WP_090889390.1

13. Endotoxin Synthesis (myristoyl transferase), EC 2.3.1.243
   KDO(2)-lipid IV(A) with laurate + Myristoyl-ACP (n-C14:0ACP) → Acyl carrier protein + KDO(2)-lipid (A)  (cytosol)

14. Lipid A transport via ABC system (periplasm)
   ATP [cytosol] + H2O [cytosol] + KDO(2)-lipid (A) [cytosol] → ADP [cytosol] + H+ [cytosol] + Phosphate [cytosol] + KDO(2)-lipid (A) [periplasm]
   Genes: WP_090883644.1 or WP_090888160.1

15. Phosphoethanolamine transferase (c-C16:1)
   KDO(2)-lipid (A) + Phosphatidylethanolamine (dihexadec-9enoyl, n-C16:1) → 1,2-Diacyl-sn-glycerol (dihexadec-9-enoyl, n-C16:1) + Phosphoethanolamine KDO(2)-lipid (A)  (periplasm)

16. Phosphoethanolamine lipid A transport via ABC system (periplasm to extracellular)
   ATP [cytosol] + H2O [cytosol] + Phosphoethanolamine KDO(2)-lipid (A) [periplasm] → ADP [cytosol] + H+ [cytosol] + Phosphate [cytosol] + Phosphoethanolamine KDO(2)-lipid (A) [extracellular space]

17. Phosphoethanolamine lipid A transport via vector (periplasm to extracellular)
   Phosphoethanolamine KDO(2)-lipid (A) [periplasm] → Phosphoethanolamine KDO(2)-lipid (A) [extracellular space]

18. Phosphoethanolamine transferase (c-C16:1)
   KDO(2)-lipid (A) + Phosphatidylethanolamine (dioctadec-11-enoyl, n-C18:1) → 1,2-Diacyl-sn-glycerol (dioctadec-11-enoyl, n-C18:1) + Phosphoethanolamine KDO(2)-lipid (A)  (periplasm)

19. Galactosyltransferase LPS O antigen biosynthesis
   Undecaprenyl phosphate + UDPgalactose → UMP + Undecaprenyl-diphosphate-galactose  (cytosol)

20. Rhamnosyl transferase LPS O antigen biosynthesis
   DTDP-L-rhamnose + Undecaprenyl-diphosphate-galactose → DTDP + H+ + Undecaprenyl-diphosphate-galactose-rhamnose  (cytosol)

21. Mannosyl transferase LPS O antigen biosynthesis
   GDP-D-mannose + Undecaprenyl-diphosphate-galactose-rhamnose → GDP + H+ + Undecaprenyl-diphosphate-galactose-rhamnose-mannose  (cytosol)

22. Abequosyl transferase LPS O antigen biosynthesis
   Undecaprenyl-diphosphate-galactose-rhamnose-mannose + CDP-abequose → CDP + H+ + Undecaprenyl diphosphate galactose-rhamnose-mannose-abequose  (cytosol)

Genes: WP_090882161.1, WP_090882899.1, WP_090885365.1, WP_090883644.1, WP_090888160.1, WP_090884802.1, WP_090887549.1, WP_090884860.1, WP_090879907.1, WP_090886855.1, WP_010599175.1, WP_008508386.1, WP_090879904.1, WP_090885522.1, WP_090889390.1